# Glyma.03G263700 targets (part 1 of 2)

Organism: Glycine max
Source: PlantRegMap
Method: promoter scan with the factor's binding motif, no further support

Genes with the motif in their promoter (2073):
Glyma.06G320100 Glyma.10G002800 Glyma.07G193900 Glyma.05G063000 Glyma.09G055300 Glyma.06G306800 Glyma.01G110500 Glyma.17G082000 Glyma.14G107200 Glyma.02G279800 Glyma.19G208200 Glyma.18G072700 Glyma.15G088500 Glyma.19G145300 Glyma.16G197700 Glyma.10G295900 Glyma.02G217400 Glyma.18G221700 Glyma.19G063400 Glyma.18G111200 Glyma.18G255100 Glyma.19G226900 Glyma.09G066400 Glyma.08G225700 Glyma.11G116200
Glyma.01G120500 Glyma.01G103900 Glyma.16G097100 Glyma.01G063600 Glyma.05G244500 Glyma.08G341600 Glyma.11G256200 Glyma.11G234600 Glyma.15G105300 Glyma.06G270700 Glyma.06G081400 Glyma.17G004800 Glyma.20G095200 Glyma.06G143500 Glyma.07G190300 Glyma.08G242700 Glyma.11G082500 Glyma.01G097700 Glyma.07G211000 Glyma.06G155700 Glyma.15G277400 Glyma.06G305000 Glyma.02G228100 Glyma.15G223100 Glyma.U008400
Glyma.02G013700 Glyma.11G000300 Glyma.08G119000 Glyma.18G163900 Glyma.10G087000 Glyma.12G046000 Glyma.09G230600 Glyma.17G215100 Glyma.04G054900 Glyma.02G143300 Glyma.04G243800 Glyma.02G220800 Glyma.11G122400 Glyma.01G178600 Glyma.10G287600 Glyma.15G060700 Glyma.08G329300 Glyma.03G105800 Glyma.05G153100 Glyma.08G267400 Glyma.03G261300 Glyma.06G032200 Glyma.U002400 Glyma.08G342700 Glyma.01G134800
Glyma.05G107900 Glyma.14G138500 Glyma.14G026600 Glyma.05G168500 Glyma.15G211600 Glyma.03G026900 Glyma.09G022100 Glyma.10G213800 Glyma.06G212700 Glyma.09G171600 Glyma.12G114800 Glyma.02G138200 Glyma.01G097300 Glyma.06G107100 Glyma.12G005200 Glyma.13G256700 Glyma.11G102900 Glyma.02G004700 Glyma.13G178600 Glyma.18G266300 Glyma.19G090800 Glyma.12G047300 Glyma.06G101100 Glyma.08G173100 Glyma.11G114300
Glyma.01G146000 Glyma.20G210300 Glyma.17G231400 Glyma.13G368200 Glyma.15G222700 Glyma.03G001100 Glyma.08G047700 Glyma.04G172100 Glyma.11G018900 Glyma.15G081900 Glyma.17G176300 Glyma.04G055000 Glyma.02G197700 Glyma.02G029700 Glyma.09G254900 Glyma.20G079400 Glyma.06G136200 Glyma.20G051800 Glyma.05G027200 Glyma.18G269100 Glyma.09G107900 Glyma.02G041200 Glyma.10G073300 Glyma.13G210100 Glyma.07G109100
Glyma.14G092800 Glyma.06G031700 Glyma.20G237100 Glyma.16G002200 Glyma.02G290400 Glyma.05G113300 Glyma.07G016100 Glyma.15G049100 Glyma.10G180400 Glyma.09G175100 Glyma.10G245300 Glyma.12G182000 Glyma.10G141600 Glyma.08G105900 Glyma.18G004400 Glyma.08G102000 Glyma.16G001900 Glyma.20G122600 Glyma.05G041300 Glyma.13G119600 Glyma.04G108300 Glyma.15G243000 Glyma.08G047400 Glyma.15G129400 Glyma.19G044000
Glyma.19G090900 Glyma.01G235800 Glyma.12G189700 Glyma.18G205800 Glyma.07G041100 Glyma.18G071000 Glyma.01G169200 Glyma.08G345300 Glyma.12G024900 Glyma.11G175000 Glyma.04G246600 Glyma.U036000 Glyma.19G129000 Glyma.20G084400 Glyma.01G131700 Glyma.19G116600 Glyma.06G258500 Glyma.09G144900 Glyma.08G215700 Glyma.07G031500 Glyma.03G103000 Glyma.12G094600 Glyma.16G222300 Glyma.11G252700 Glyma.13G372800
Glyma.18G185100 Glyma.01G191500 Glyma.07G187400 Glyma.17G172800 Glyma.11G054400 Glyma.13G068400 Glyma.15G190500 Glyma.20G174100 Glyma.03G233300 Glyma.12G018900 Glyma.03G177300 Glyma.14G119400 Glyma.10G271800 Glyma.20G045000 Glyma.11G043100 Glyma.08G199200 Glyma.19G155400 Glyma.03G145500 Glyma.05G187400 Glyma.19G240300 Glyma.06G217200 Glyma.08G257100 Glyma.08G287300 Glyma.06G097600 Glyma.01G038000
Glyma.12G119000 Glyma.06G294100 Glyma.18G100500 Glyma.12G141100 Glyma.13G145000 Glyma.17G115100 Glyma.09G096400 Glyma.08G010300 Glyma.16G181800 Glyma.20G121000 Glyma.10G027100 Glyma.13G369500 Glyma.10G156500 Glyma.12G170300 Glyma.07G070600 Glyma.07G227300 Glyma.08G216400 Glyma.04G134800 Glyma.10G234700 Glyma.18G027700 Glyma.04G131000 Glyma.13G124800 Glyma.04G001200 Glyma.16G103700 Glyma.15G138600
Glyma.03G069300 Glyma.17G042000 Glyma.03G206900 Glyma.10G095400 Glyma.19G066800 Glyma.18G087100 Glyma.10G214400 Glyma.07G107800 Glyma.01G017200 Glyma.16G192100 Glyma.01G152600 Glyma.11G014500 Glyma.09G061800 Glyma.03G206000 Glyma.18G072600 Glyma.08G111400 Glyma.14G179000 Glyma.09G205900 Glyma.10G096700 Glyma.16G201500 Glyma.20G119000 Glyma.16G052500 Glyma.04G051100 Glyma.10G163400 Glyma.07G064800
Glyma.08G039000 Glyma.07G167900 Glyma.16G103600 Glyma.18G153800 Glyma.20G212600 Glyma.06G106000 Glyma.06G219800 Glyma.18G193000 Glyma.19G065200 Glyma.17G023600 Glyma.14G146100 Glyma.10G170800 Glyma.02G026200 Glyma.12G183000 Glyma.09G000200 Glyma.14G075400 Glyma.05G230000 Glyma.10G167500 Glyma.16G195000 Glyma.14G121400 Glyma.14G026900 Glyma.20G048500 Glyma.08G194200 Glyma.15G194800 Glyma.17G065300
Glyma.09G137300 Glyma.05G129600 Glyma.08G132400 Glyma.10G297600 Glyma.17G181900 Glyma.03G140900 Glyma.16G220000 Glyma.12G190000 Glyma.14G153800 Glyma.12G050500 Glyma.18G057200 Glyma.08G068600 Glyma.08G306600 Glyma.11G007300 Glyma.10G298500 Glyma.02G159900 Glyma.11G032800 Glyma.20G079200 Glyma.01G175100 Glyma.08G271800 Glyma.09G021000 Glyma.09G228600 Glyma.09G160100 Glyma.10G122200 Glyma.07G064700
Glyma.07G113400 Glyma.05G012300 Glyma.08G161800 Glyma.13G095500 Glyma.08G282500 Glyma.09G103200 Glyma.05G094200 Glyma.07G195000 Glyma.19G050200 Glyma.19G237700 Glyma.11G166700 Glyma.18G069700 Glyma.13G297700 Glyma.03G247700 Glyma.08G271300 Glyma.12G055500 Glyma.16G063300 Glyma.06G226700 Glyma.13G092200 Glyma.15G256800 Glyma.09G013600 Glyma.03G049400 Glyma.10G090600 Glyma.08G089300 Glyma.02G201900
Glyma.09G245200 Glyma.09G075800 Glyma.16G195700 Glyma.06G212600 Glyma.18G138800 Glyma.13G052200 Glyma.19G202400 Glyma.12G063700 Glyma.01G024100 Glyma.13G372400 Glyma.05G001400 Glyma.11G013300 Glyma.04G163700 Glyma.01G213500 Glyma.08G210100 Glyma.18G076200 Glyma.15G092700 Glyma.18G176500 Glyma.09G049000 Glyma.06G075200 Glyma.04G048500 Glyma.12G056800 Glyma.09G106100 Glyma.02G019700 Glyma.03G034600
Glyma.14G097800 Glyma.08G354000 Glyma.15G105200 Glyma.16G036200 Glyma.05G211800 Glyma.06G074300 Glyma.02G085300 Glyma.03G008600 Glyma.07G231600 Glyma.02G126700 Glyma.U033200 Glyma.12G082100 Glyma.10G167700 Glyma.12G013400 Glyma.20G163900 Glyma.06G057200 Glyma.02G175000 Glyma.20G077300 Glyma.01G121600 Glyma.15G047200 Glyma.01G152400 Glyma.18G206900 Glyma.02G028300 Glyma.15G119300 Glyma.09G258900
Glyma.15G157200 Glyma.13G309900 Glyma.07G114100 Glyma.05G046800 Glyma.02G156600 Glyma.08G095300 Glyma.07G188800 Glyma.15G149300 Glyma.09G002800 Glyma.06G076200 Glyma.04G107300 Glyma.18G295800 Glyma.14G077500 Glyma.20G060400 Glyma.03G133200 Glyma.08G054500 Glyma.11G067500 Glyma.10G177600 Glyma.03G172000 Glyma.04G095300 Glyma.10G027600 Glyma.07G028400 Glyma.08G294500 Glyma.11G171000 Glyma.08G255400
Glyma.08G077800 Glyma.11G120900 Glyma.19G108300 Glyma.08G016400 Glyma.08G298800 Glyma.16G133100 Glyma.03G230800 Glyma.11G147900 Glyma.15G126700 Glyma.14G163400 Glyma.13G334500 Glyma.13G035800 Glyma.18G090500 Glyma.16G143300 Glyma.18G113900 Glyma.05G147500 Glyma.07G129800 Glyma.08G101600 Glyma.20G148800 Glyma.20G040700 Glyma.15G101600 Glyma.07G065900 Glyma.19G107600 Glyma.03G258200 Glyma.12G081800
Glyma.20G211100 Glyma.02G102900 Glyma.18G058100 Glyma.08G184200 Glyma.08G123200 Glyma.15G241800 Glyma.09G152900 Glyma.06G118900 Glyma.06G010400 Glyma.09G151300 Glyma.08G256700 Glyma.19G072600 Glyma.18G113800 Glyma.04G016800 Glyma.02G089300 Glyma.08G016500 Glyma.08G171200 Glyma.09G078400 Glyma.02G265000 Glyma.08G181700 Glyma.05G167700 Glyma.15G040800 Glyma.09G235900 Glyma.01G100600 Glyma.15G018300
Glyma.06G286400 Glyma.04G098300 Glyma.11G112700 Glyma.06G099800 Glyma.15G275800 Glyma.16G049300 Glyma.19G068100 Glyma.08G192500 Glyma.16G102300 Glyma.06G047800 Glyma.15G130800 Glyma.12G085400 Glyma.07G212500 Glyma.19G027600 Glyma.04G099100 Glyma.02G205700 Glyma.15G057800 Glyma.07G019000 Glyma.15G231600 Glyma.02G173900 Glyma.18G042700 Glyma.19G160600 Glyma.16G121100 Glyma.15G130400 Glyma.15G074000
Glyma.17G182700 Glyma.20G222600 Glyma.19G083400 Glyma.04G057700 Glyma.08G274800 Glyma.18G017300 Glyma.06G157400 Glyma.16G059300 Glyma.18G092900 Glyma.12G227000 Glyma.09G270900 Glyma.15G102700 Glyma.02G049300 Glyma.01G130100 Glyma.06G061200 Glyma.20G016100 Glyma.15G198700 Glyma.17G037200 Glyma.14G037000 Glyma.18G115300 Glyma.12G108700 Glyma.20G034600 Glyma.05G176700 Glyma.06G136000 Glyma.08G277500
Glyma.19G005500 Glyma.18G206300 Glyma.08G186200 Glyma.10G094400 Glyma.16G066200 Glyma.13G073000 Glyma.14G133900 Glyma.10G258500 Glyma.12G134700 Glyma.19G159100 Glyma.17G058200 Glyma.15G273100 Glyma.17G098200 Glyma.09G168000 Glyma.20G147600 Glyma.20G056800 Glyma.09G175900 Glyma.08G321800 Glyma.08G031800 Glyma.07G069900 Glyma.02G171800 Glyma.04G089100 Glyma.20G246000 Glyma.11G226700 Glyma.02G142300
Glyma.15G039500 Glyma.04G168300 Glyma.09G126600 Glyma.01G088100 Glyma.16G009200 Glyma.02G181200 Glyma.08G017700 Glyma.03G238500 Glyma.13G022500 Glyma.12G040800 Glyma.11G010800 Glyma.14G085500 Glyma.20G055500 Glyma.08G169200 Glyma.08G367500 Glyma.01G139800 Glyma.08G072200 Glyma.06G090900 Glyma.10G280200 Glyma.13G273400 Glyma.15G226000 Glyma.09G168800 Glyma.14G013300 Glyma.03G049000 Glyma.10G151000
Glyma.04G102900 Glyma.18G164600 Glyma.05G009700 Glyma.10G170100 Glyma.01G176400 Glyma.20G246500 Glyma.19G097000 Glyma.07G246000 Glyma.18G174900 Glyma.20G071200 Glyma.19G163200 Glyma.05G017700 Glyma.09G261900 Glyma.04G069500 Glyma.20G174200 Glyma.17G254900 Glyma.08G260200 Glyma.19G061900 Glyma.13G159100 Glyma.05G006300 Glyma.11G026500 Glyma.11G131500 Glyma.14G166500 Glyma.15G046200 Glyma.16G144300
Glyma.02G151300 Glyma.18G013600 Glyma.08G173500 Glyma.06G099600 Glyma.08G086700 Glyma.19G225400 Glyma.14G115900 Glyma.18G198100 Glyma.09G233100 Glyma.15G180100 Glyma.09G222800 Glyma.08G230200 Glyma.05G119100 Glyma.13G127400 Glyma.02G146900 Glyma.11G060900 Glyma.11G059900 Glyma.04G012000 Glyma.13G103200 Glyma.07G036800 Glyma.09G163800 Glyma.20G005300 Glyma.04G198800 Glyma.07G062800 Glyma.19G102100
Glyma.11G023400 Glyma.17G143700 Glyma.06G087100 Glyma.06G296800 Glyma.17G107900 Glyma.11G137700 Glyma.05G159300 Glyma.20G064800 Glyma.04G051400 Glyma.10G125100 Glyma.19G080700 Glyma.06G104900 Glyma.15G210200 Glyma.08G212200 Glyma.19G038200 Glyma.06G230600 Glyma.10G121200 Glyma.02G022100 Glyma.03G204300 Glyma.13G346700 Glyma.17G041400 Glyma.11G190100 Glyma.U036300 Glyma.10G088500 Glyma.13G025400
Glyma.10G218300 Glyma.18G084200 Glyma.19G229100 Glyma.10G163200 Glyma.06G060300 Glyma.16G094600 Glyma.20G070300 Glyma.08G273300 Glyma.16G006200 Glyma.14G193600 Glyma.16G186000 Glyma.13G135900 Glyma.10G264200 Glyma.16G031700 Glyma.11G026000 Glyma.06G137800 Glyma.04G107100 Glyma.U022800 Glyma.07G239600 Glyma.07G045400 Glyma.18G289400 Glyma.02G187100 Glyma.04G014100 Glyma.05G143900 Glyma.03G039900
Glyma.18G061900 Glyma.04G080100 Glyma.04G076600 Glyma.20G124400 Glyma.16G056100 Glyma.13G088100 Glyma.09G234800 Glyma.11G068000 Glyma.01G197100 Glyma.13G337700 Glyma.18G185700 Glyma.19G175000 Glyma.06G042600 Glyma.11G047000 Glyma.15G156600 Glyma.18G057700 Glyma.15G060300 Glyma.06G089000 Glyma.04G178500 Glyma.17G049000 Glyma.14G211800 Glyma.19G147100 Glyma.08G115700 Glyma.16G003800 Glyma.11G148300
Glyma.08G107800 Glyma.13G228600 Glyma.02G188800 Glyma.13G224600 Glyma.10G145800 Glyma.18G183900 Glyma.15G032600 Glyma.16G144700 Glyma.09G185300 Glyma.09G157200 Glyma.01G208500 Glyma.18G076100 Glyma.10G234500 Glyma.01G140600 Glyma.04G131900 Glyma.07G130200 Glyma.07G059700 Glyma.12G005900 Glyma.09G182200 Glyma.07G005800 Glyma.01G079200 Glyma.02G241400 Glyma.03G123200 Glyma.16G218700 Glyma.13G012400
Glyma.19G109900 Glyma.U015500 Glyma.12G061900 Glyma.11G240700 Glyma.07G160700 Glyma.15G257900 Glyma.08G019300 Glyma.08G333300 Glyma.03G100100 Glyma.19G021700 Glyma.08G213700 Glyma.01G076400 Glyma.17G231300 Glyma.02G221000 Glyma.13G361900 Glyma.20G140400 Glyma.11G037500 Glyma.01G173200 Glyma.14G137300 Glyma.06G114500 Glyma.16G221500 Glyma.09G051000 Glyma.07G142700 Glyma.18G249600 Glyma.17G214200
Glyma.07G262000 Glyma.16G141900 Glyma.08G218700 Glyma.09G284500 Glyma.09G245300 Glyma.02G172500 Glyma.19G247300 Glyma.15G150000 Glyma.13G021700 Glyma.12G037100 Glyma.13G148600 Glyma.08G309900 Glyma.06G122200 Glyma.19G132100 Glyma.10G153800 Glyma.15G087700 Glyma.17G064700 Glyma.09G072500 Glyma.05G002100 Glyma.19G172000 Glyma.19G135000 Glyma.08G357800 Glyma.08G343800 Glyma.14G009400 Glyma.17G188700
Glyma.07G121200 Glyma.08G359700 Glyma.16G056300 Glyma.03G042700 Glyma.10G152900 Glyma.17G131900 Glyma.01G004300 Glyma.19G230200 Glyma.05G078300 Glyma.13G240100 Glyma.10G094700 Glyma.06G323200 Glyma.04G015500 Glyma.08G019700 Glyma.03G198600 Glyma.08G328400 Glyma.16G075600 Glyma.15G045600 Glyma.17G014400 Glyma.13G169100 Glyma.08G050400 Glyma.11G215000 Glyma.19G177800 Glyma.12G099800 Glyma.02G283600
Glyma.10G148000 Glyma.13G018100 Glyma.01G011400 Glyma.02G244800 Glyma.08G328800 Glyma.18G300700 Glyma.19G185500 Glyma.12G004100 Glyma.11G237700 Glyma.17G117000 Glyma.07G165800 Glyma.09G204800 Glyma.01G168200 Glyma.09G258800 Glyma.05G202600 Glyma.08G226400 Glyma.08G253800 Glyma.18G026600 Glyma.05G149300 Glyma.13G069000 Glyma.16G164700 Glyma.13G177800 Glyma.02G035600 Glyma.04G093100 Glyma.06G248900
Glyma.06G196900 Glyma.06G151500 Glyma.01G173100 Glyma.07G155900 Glyma.03G161000 Glyma.06G035100 Glyma.07G187500 Glyma.15G055600 Glyma.16G197600 Glyma.12G054600 Glyma.01G117700 Glyma.16G062000 Glyma.11G164600 Glyma.12G084900 Glyma.U028900 Glyma.15G021400 Glyma.19G249000 Glyma.19G043900 Glyma.05G072700 Glyma.13G192700 Glyma.18G064600 Glyma.01G009800 Glyma.06G228700 Glyma.14G162300 Glyma.17G162200
Glyma.08G200500 Glyma.19G227100 Glyma.07G219500 Glyma.18G191000 Glyma.09G173200 Glyma.06G170600 Glyma.13G151400 Glyma.03G018200 Glyma.02G275400 Glyma.07G180500 Glyma.08G052400 Glyma.03G170700 Glyma.13G091800 Glyma.13G005400 Glyma.17G162000 Glyma.06G150600 Glyma.13G038300 Glyma.02G062700 Glyma.10G081800 Glyma.18G299100 Glyma.12G165000 Glyma.08G166500 Glyma.02G047800 Glyma.11G138000 Glyma.01G112300
Glyma.12G022300 Glyma.05G157600 Glyma.07G217800 Glyma.09G072600 Glyma.19G111800 Glyma.10G237600 Glyma.08G200600 Glyma.08G365100 Glyma.08G215900 Glyma.02G272200 Glyma.03G116400 Glyma.08G291400 Glyma.10G004400 Glyma.06G294500 Glyma.06G220400 Glyma.15G173200 Glyma.12G097600 Glyma.04G125000 Glyma.07G082500 Glyma.12G153300 Glyma.20G119500 Glyma.01G189900 Glyma.05G055800 Glyma.11G228700 Glyma.10G298900
Glyma.18G118000 Glyma.15G241500 Glyma.03G070400 Glyma.05G198600 Glyma.19G220000 Glyma.01G068500 Glyma.19G134400 Glyma.19G146800 Glyma.06G162000 Glyma.17G065000 Glyma.09G034500 Glyma.14G054400 Glyma.20G136400 Glyma.01G006500 Glyma.18G019500 Glyma.16G112700 Glyma.17G232000 Glyma.03G132500 Glyma.09G207900 Glyma.09G004600 Glyma.05G200800 Glyma.14G025300 Glyma.01G142700 Glyma.12G188900 Glyma.05G068300
Glyma.11G105900 Glyma.02G022800 Glyma.20G083300 Glyma.14G209300 Glyma.20G096800 Glyma.19G223800 Glyma.11G010900 Glyma.02G203500 Glyma.13G344600 Glyma.13G302400 Glyma.05G102300 Glyma.10G133300 Glyma.03G163800 Glyma.04G203300 Glyma.17G105000 Glyma.06G240600 Glyma.16G059400 Glyma.18G040500 Glyma.18G203200 Glyma.08G174500 Glyma.10G113200 Glyma.16G022800 Glyma.09G199000 Glyma.13G249700 Glyma.10G077600
Glyma.19G075800 Glyma.03G146800 Glyma.04G209100 Glyma.16G126300 Glyma.03G121400 Glyma.19G110800 Glyma.03G200500 Glyma.05G247300 Glyma.01G215100 Glyma.12G152700 Glyma.12G078200 Glyma.10G140900 Glyma.06G223400 Glyma.05G056100 Glyma.06G125200 Glyma.05G012700 Glyma.06G163400 Glyma.09G226900 Glyma.12G033200 Glyma.09G057700 Glyma.06G206900 Glyma.08G318500 Glyma.09G234300 Glyma.08G334700 Glyma.17G232900
Glyma.07G045100 Glyma.15G218100 Glyma.10G204000 Glyma.09G077800 Glyma.09G228800 Glyma.04G160400 Glyma.07G161600 Glyma.04G109500 Glyma.08G051600 Glyma.13G069400 Glyma.02G100800 Glyma.19G079900 Glyma.17G222100 Glyma.11G151500 Glyma.02G066500 Glyma.07G138500 Glyma.06G127900 Glyma.14G104500 Glyma.10G270200 Glyma.09G031300 Glyma.08G096800 Glyma.07G217500 Glyma.02G250300 Glyma.12G153000 Glyma.16G077700
Glyma.19G040800 Glyma.11G052300 Glyma.01G205000 Glyma.01G000800 Glyma.06G108900 Glyma.17G237300 Glyma.20G129300 Glyma.02G250900 Glyma.05G053400 Glyma.18G226200 Glyma.04G137400 Glyma.04G167900 Glyma.06G150700 Glyma.04G219600 Glyma.06G077000 Glyma.17G239600 Glyma.15G200900 Glyma.20G189400 Glyma.13G333100 Glyma.14G195000 Glyma.13G134100 Glyma.07G066500 Glyma.02G155400 Glyma.17G055400 Glyma.04G244500
Glyma.08G154800 Glyma.12G152900 Glyma.11G100000 Glyma.02G060800 Glyma.03G167700 Glyma.05G049700 Glyma.01G103200 Glyma.12G095700 Glyma.16G088300 Glyma.09G245500 Glyma.19G253500 Glyma.12G108800 Glyma.10G247500 Glyma.13G245600 Glyma.18G114700 Glyma.19G246500 Glyma.03G237100 Glyma.10G121900 Glyma.12G029500 Glyma.09G256400 Glyma.08G243200 Glyma.08G212500 Glyma.07G099500 Glyma.10G090000 Glyma.03G149700
Glyma.01G133800 Glyma.16G099000 Glyma.15G269000 Glyma.01G232200 Glyma.12G120100 Glyma.15G185900 Glyma.U015700 Glyma.08G087500 Glyma.14G188100 Glyma.06G069600 Glyma.13G190100 Glyma.17G238200 Glyma.20G092200 Glyma.10G016800 Glyma.08G064200 Glyma.08G313500 Glyma.12G230000 Glyma.14G184700 Glyma.18G221400 Glyma.08G350700 Glyma.06G030100 Glyma.06G127400 Glyma.U002700 Glyma.18G071500 Glyma.09G012600
